A KEGG organism pathway
Organism: Athene cunicularia (burrowing owl) (Eukaryotes > Animals > Birds > Strigiformes)
Derived from the reference map by orthology, which does not show that the pathway is active here.

[Interactions and regulation (reference wiring, genes placed by orthology)]
  L-Leucine inhibits SESN2.
  SESN2 inhibits MIOS group (MIOS, SEH1L, WDR24, WDR59, SEC13).
  MIOS group inhibits DEPDC5/NPRL2/NPRL3.
  DEPDC5/NPRL2/NPRL3 inhibits 113479974 [RRAGA_B].
  113479974 [RRAGA_B] binds RRAGD/RRAGC.
  L-Arginine inhibits CASTOR1.
  CASTOR1 inhibits MIOS group.
  CASTOR1 binds CASTOR2.
  AMP activates PRKAA2/PRKAA1.
  PRKAA2/PRKAA1 activates the complex of TSC1/TSC2 + 113476367 [TBC1D7] by phosphorylation.
  PRKAA2/PRKAA1 inhibits MTOR by phosphorylation.
  The complex of TSC1/TSC2 + 113476367 [TBC1D7] inhibits RHEB.
  RHEB activates MTOR.
  MTOR binds MLST8, TELO2, RPTOR and TTI1.
  MTOR activates CLIP1, GRB10, LPIN2/LPIN1/LPIN3 and RPS6KB1 by phosphorylation.
  MTOR inhibits ULK1/ULK2 by phosphorylation.
  TELO2 binds TTI1.
  RPS6KB1 activates EIF4B and RPS6 by phosphorylation.
  The complex of STK11 + STRADA/STRADB + CAB39L/CAB39 activates PRKAA2/PRKAA1 by phosphorylation.
  SLC38A9 activates LAMTOR1/LAMTOR3.
  LAMTOR1/LAMTOR3 activates the complex of 113479974 [RRAGA_B] + RRAGD/RRAGC.
  The complex of 113479974 [RRAGA_B] + RRAGD/RRAGC activates MTOR.
  ATP6V1A group (ATP6V1A, ATP6V1B2, ATP6V1C1, ATP6V1C2, ATP6V1D, ATP6V1E1, ATP6V1G1, ATP6V1G3, ATP6V1H) activates LAMTOR1/LAMTOR3.
  FNIP1/FNIP2 binds FLCN.
  The complex of FLCN + FNIP1/FNIP2 activates the complex of 113479974 [RRAGA_B] + RRAGD/RRAGC.
  SKP2 inhibits 113479974 [RRAGA_B] by ubiquitination.
  RNF152 inhibits 113479974 [RRAGA_B] by ubiquitination.
  WNT2 group (WNT2, WNT2B, WNT3, WNT3A, WNT4, WNT5B, WNT5A, WNT6, WNT7A, WNT7B, WNT8B, WNT8A, WNT9B, WNT9A, WNT10A, WNT11, WNT16, 113486790 [WNT4], 113480098 [WNT11]) activates the complex of FZD7 group (FZD7, FZD3, FZD4, FZD5, FZD8, FZD6, FZD10, FZD9) + LRP5/LRP6.
  The complex of FZD7 group + LRP5/LRP6 activates DVL1/DVL3.
  DVL1/DVL3 inhibits GSK3B.
  GSK3B activates the complex of TSC1/TSC2 + 113476367 [TBC1D7] by phosphorylation.
  FZD7 group binds LRP5/LRP6.
  113480530 [TNFRSF1A] activates IKBKB.
  IKBKB inhibits the complex of TSC1/TSC2 + 113476367 [TBC1D7] by phosphorylation.
  DDIT4 activates the complex of TSC1/TSC2 + 113476367 [TBC1D7].
  DEPTOR/113487613 [DEPTOR] inhibits MTOR.
  PTEN inhibits Phosphatidylinositol-3,4,5-trisphosphate by phosphorylation.
  Phosphatidylinositol-3,4,5-trisphosphate activates PDPK1.
  PDPK1 activates AKT3/AKT2/AKT1 by phosphorylation.
  AKT3/AKT2/AKT1 activates CHUK.
  AKT3/AKT2/AKT1 inhibits the complex of TSC1/TSC2 + 113476367 [TBC1D7] by phosphorylation.
  CHUK activates MTOR by phosphorylation.
  MTOR binds RICTOR.
  MTOR activates RHOA, PRKCA/PRKCB and SGK1 by phosphorylation.
  RICTOR binds MAPKAP1 and PRR5/PRR5L.
  IGF1/113481160 [INS] activates IGF1R.
  IGF1R activates GRB2 and IRS1.
  GRB2 activates SOS1/SOS2.
  SOS1/SOS2 activates HRAS/KRAS/NRAS.
  HRAS/KRAS/NRAS activates BRAF/RAF1.
  BRAF/RAF1 activates MAP2K1/MAP2K2 by phosphorylation.
  MAP2K1/MAP2K2 activates MAPK1 by phosphorylation.
  MAPK1 activates RPS6KA3 group (RPS6KA3, RPS6KA2, RPS6KA6, RPS6KA1) by phosphorylation.
  MAPK1 inhibits the complex of TSC1/TSC2 + 113476367 [TBC1D7] by phosphorylation.
  RPS6KA3 group inhibits the complex of TSC1/TSC2 + 113476367 [TBC1D7] by phosphorylation.
  IRS1 activates PIK3CD group (PIK3CD, PIK3CA, PIK3CB, PIK3R2, PIK3R1, 113483193 [PIK3R1_2_3]) by phosphorylation.
  PIK3CD group activates Phosphatidylinositol-3,4,5-trisphosphate.
  PIK3CD group activates MTOR by phosphorylation.
  GRB10 inhibits IGF1R.
  RPS6KB1 inhibits IRS1 by phosphorylation.

[Genes]
  SLC7A5 (113484625): large neutral amino acids transporter small subunit 1 [K13780]
  SLC38A9 (113489680): sodium-coupled neutral amino acid transporter 9 isoform X1 [K14995]
  ATP6V1A (113477758): V-type proton ATPase catalytic subunit A [K02145; EC 7.1.2.2]
  ATP6V1B2 (113488041): V-type proton ATPase subunit B, brain isoform [K02147]
  ATP6V1C1 (113476511): V-type proton ATPase subunit C 1 [K02148]
  ATP6V1C2 (113477626): V-type proton ATPase subunit C 2 [K02148]
  ATP6V1D (113480814): V-type proton ATPase subunit D [K02149]
  ATP6V1E1 (113488370): V-type proton ATPase subunit E 1 [K02150]
  ATP6V1G1 (113486542): V-type proton ATPase subunit G 1 [K02152]
  ATP6V1G3 (113482982): V-type proton ATPase subunit G 3 [K02152]
  ATP6V1H (113476637): V-type proton ATPase subunit H [K02144]
  LAMTOR1 (113476027): ragulator complex protein LAMTOR1 [K20397]
  LAMTOR3 (113479797): ragulator complex protein LAMTOR3 [K04370]
  FLCN (113485705): folliculin [K09594]
  FNIP1 (113485265): folliculin-interacting protein 1 isoform X1 [K20400]
  FNIP2 (113479534): folliculin-interacting protein 2 [K20401]
  113479974: ras-related GTP-binding protein A [K16185]
  RRAGD (113478152): ras-related GTP-binding protein D [K16186]
  RRAGC (113488240): ras-related GTP-binding protein C isoform X1 [K16186]
  SESN2 (113488406): sestrin-2 [K20394]
  CASTOR1 (113486177): cytosolic arginine sensor for mTORC1 subunit 1 [K23080]
  CASTOR2 (113487350): cytosolic arginine sensor for mTORC1 subunit 2 [K23081]
  MIOS (113476506): GATOR complex protein MIOS [K20407]
  SEH1L (113476099): nucleoporin SEH1 [K14299]
  WDR24 (113485515): GATOR complex protein WDR24 [K20408]
  WDR59 (113484306): GATOR complex protein WDR59 isoform X1 [K20409]
  SEC13 (113484846): protein SEC13 homolog [K14004]
  DEPDC5 (113486206): GATOR complex protein DEPDC5 [K20404]
  NPRL2 (113484678): GATOR complex protein NPRL2 [K20405]
  NPRL3 (113485474): GATOR complex protein NPRL3 [K20406]
  SKP2 (113489833): S-phase kinase-associated protein 2 [K03875]
  RNF152 (113476744): E3 ubiquitin-protein ligase RNF152 [K15705; EC 2.3.2.27]
  RPTOR (113486697): regulatory-associated protein of mTOR isoform X1 [K07204]
  MTOR (113487804): serine/threonine-protein kinase mTOR isoform X1 [K07203; EC 2.7.11.1]
  DEPTOR (113476181): DEP domain-containing mTOR-interacting protein [K20402]
  113487613: DEP domain-containing mTOR-interacting protein-like [K20402]
  MLST8 (113485896): target of rapamycin complex subunit LST8 [K08266]
  TELO2 (113485560): telomere length regulation protein TEL2 homolog [K11137]
  TTI1 (113487674): TELO2-interacting protein 1 homolog [K20403]
  CLIP1 (113485988): CAP-Gly domain-containing linker protein 1 isoform X1 [K10421]
  GRB10 (113476494): growth factor receptor-bound protein 10 [K20064]
  LPIN2 (113476836): phosphatidate phosphatase LPIN2 isoform X1 [K15728; EC 3.1.3.4]
  LPIN1 (113478323): phosphatidate phosphatase LPIN1 isoform X1 [K15728; EC 3.1.3.4]
  LPIN3 (113487586): phosphatidate phosphatase LPIN3 isoform X1 [K15728; EC 3.1.3.4]
  ULK1 (113486041): serine/threonine-protein kinase ULK1 isoform X1 [K21357; EC 2.7.11.1]
  ULK2 (113487303): serine/threonine-protein kinase ULK2 [K08269; EC 2.7.11.1]
  EIF4E1B (113485172): eukaryotic translation initiation factor 4E type 1B isoform X1 [K03259]
  EIF4E2 (113483416): eukaryotic translation initiation factor 4E type 2 [K03259]
  EIF4E (113479543): eukaryotic translation initiation factor 4E [K03259]
  RPS6KB1 (113487063): ribosomal protein S6 kinase beta-1 [K04688; EC 2.7.11.1]
  EIF4B (113490514): eukaryotic translation initiation factor 4B [K03258]
  RPS6 (113490001): 40S ribosomal protein S6 [K02991]
  STRADA (113489232): STE20-related kinase adapter protein alpha isoform X1 [K08271]
  STRADB (113482493): STE20-related kinase adapter protein beta isoform X1 [K17532]
  STK11 (113489386): serine/threonine-protein kinase STK11 [K07298; EC 2.7.11.1]
  CAB39L (113479980): calcium-binding protein 39-like [K08272]
  CAB39 (113483526): calcium-binding protein 39 [K08272]
  PRKAA2 (113482676): 5'-AMP-activated protein kinase catalytic subunit alpha-2 [K07198; EC 2.7.11.31]
  PRKAA1 (113489671): 5'-AMP-activated protein kinase catalytic subunit alpha-1 [K07198; EC 2.7.11.31]
  TSC1 (113486658): hamartin isoform X1 [K07206]
  TSC2 (113485670): tuberin isoform X1 [K07207]
  113476367: TBC1 domain family member 7-like [K20396]
  RHEB (113477285): GTP-binding protein Rheb [K07208]
  DDIT4 (113481824): DNA damage-inducible transcript 4 protein [K08270]
  WNT2 (113491227): protein Wnt-2 [K00182]
  WNT2B (113488894): protein Wnt-2b isoform X1 [K00182]
  WNT3 (113489202): proto-oncogene Wnt-3 [K00312]
  WNT3A (113476678): protein Wnt-3a [K00312]
  113486790: protein Wnt-4-like [K00408]
  WNT4 (113487831): protein Wnt-4 [K00408]
  WNT5B (113491596): protein Wnt-5b [K00444]
  WNT5A (113484834): protein Wnt-5a [K00444]
  WNT6 (113482396): protein Wnt-6 isoform X1 [K00445]
  WNT7A (113484979): protein Wnt-7a [K00572]
  WNT7B (113475861): protein Wnt-7b [K00572]
  WNT8B (113481529): protein Wnt-8b [K00714]
  WNT8A (113485446): protein Wnt-8a [K00714]
  WNT9B (113489203): protein Wnt-9b [K01064]
  WNT9A (113476677): protein Wnt-9a [K01064]
  WNT10A (113482131): protein Wnt-10a [K01357]
  113480098: protein Wnt-11b-like [K01384]
  WNT11 (113486194): protein Wnt-11 [K01384]
  WNT16 (113491231): protein Wnt-16 [K01558]
  FZD7 (113482562): frizzled-7 [K02432]
  FZD3 (113478486): frizzled-3 [K02329]
  FZD4 (113483252): frizzled-4 [K02354]
  FZD5 (113482522): frizzled-5 [K02375]
  FZD8 (113477222): frizzled-8 [K02375]
  FZD6 (113476659): frizzled-6 [K02376]
  FZD10 (113486304): frizzled-10 [K02842]
  FZD9 (113487130): frizzled-9 [K02842]
  LRP5 (113481166): low-density lipoprotein receptor-related protein 5 isoform X1 [K03068]
  LRP6 (113491157): low-density lipoprotein receptor-related protein 6 isoform X1 [K03068]
  DVL1 (113487790): segment polarity protein dishevelled homolog DVL-1 [K02353]
  DVL3 (113483491): segment polarity protein dishevelled homolog DVL-3 isoform X1 [K02353]
  GSK3B (113479281): glycogen synthase kinase-3 beta [K03083; EC 2.7.11.26]
  113480530: LOW QUALITY PROTEIN: tumor necrosis factor receptor superfamily member 1A-like [K03158]
  IKBKB (113488090): inhibitor of nuclear factor kappa-B kinase subunit beta [K07209; EC 2.7.11.10]
  113481160: insulin isoform X1 [K04526]
  IGF1 (113491340): insulin-like growth factor I [K05459]
  IGF1R (113483985): insulin-like growth factor 1 receptor [K05087; EC 2.7.10.1]
  GRB2 (113486738): growth factor receptor-bound protein 2 [K04364]
  SOS1 (113477828): son of sevenless homolog 1 isoform X1 [K03099]
  SOS2 (113480382): son of sevenless homolog 2 [K03099]
  HRAS (113481169): GTPase HRas [K02833]
  KRAS (113491163): GTPase KRas isoform X1 [K07827]
  NRAS (113488912): GTPase NRas [K07828]
  BRAF (113475894): serine/threonine-protein kinase B-raf isoform X1 [K04365; EC 2.7.11.1]
  RAF1 (113484728): RAF proto-oncogene serine/threonine-protein kinase isoform X1 [K04366; EC 2.7.11.1]
  MAP2K1 (113484193): dual specificity mitogen-activated protein kinase kinase 1 [K04368; EC 2.7.12.2]
  MAP2K2 (113489457): dual specificity mitogen-activated protein kinase kinase 2 [K04369; EC 2.7.12.2]
  MAPK1 (113486052): mitogen-activated protein kinase 1 [K04371; EC 2.7.11.24]
  RPS6KA3 (113478090): ribosomal protein S6 kinase alpha-3 isoform X1 [K04373; EC 2.7.11.1]
  RPS6KA2 (113478913): ribosomal protein S6 kinase alpha-2 isoform X1 [K04373; EC 2.7.11.1]
  RPS6KA6 (113479957): ribosomal protein S6 kinase alpha-6 isoform X1 [K04373; EC 2.7.11.1]
  RPS6KA1 (113488390): ribosomal protein S6 kinase alpha-1 isoform X1 [K04373; EC 2.7.11.1]
  IRS1 (113483461): insulin receptor substrate 1 [K16172]
  113483193: phosphatidylinositol 3-kinase regulatory subunit gamma isoform X1 [K02649]
  PIK3R2 (113489298): phosphatidylinositol 3-kinase regulatory subunit beta [K02649]
  PIK3R1 (113489600): phosphatidylinositol 3-kinase regulatory subunit alpha isoform X1 [K02649]
  PIK3CD (113487938): phosphatidylinositol 4,5-bisphosphate 3-kinase catalytic subunit delta isoform isoform X1 [K00922; EC 2.7.1.153]
  PIK3CA (113483286): phosphatidylinositol 4,5-bisphosphate 3-kinase catalytic subunit alpha isoform [K00922; EC 2.7.1.153]
  PIK3CB (113483483): phosphatidylinositol 4,5-bisphosphate 3-kinase catalytic subunit beta isoform [K00922; EC 2.7.1.153]
  PTEN (113481870): phosphatidylinositol 3,4,5-trisphosphate 3-phosphatase and dual-specificity protein phosphatase PTEN [K01110; EC 3.1.3.16, 3.1.3.48, 3.1.3.67]
  PDPK1 (113485931): 3-phosphoinositide-dependent protein kinase 1 [K06276; EC 2.7.11.1]
  AKT3 (113477826): RAC-gamma serine/threonine-protein kinase isoform X1 [K04456; EC 2.7.11.1]
  AKT2 (113490822): RAC-beta serine/threonine-protein kinase [K04456; EC 2.7.11.1]
  AKT1 (113480539): RAC-alpha serine/threonine-protein kinase [K04456; EC 2.7.11.1]
  CHUK (113481883): inhibitor of nuclear factor kappa-B kinase subunit alpha [K04467; EC 2.7.11.10]
  MAPKAP1 (113486514): target of rapamycin complex 2 subunit MAPKAP1 isoform X1 [K20410]
  RICTOR (113489567): rapamycin-insensitive companion of mTOR [K08267]
  PRR5 (113491105): proline-rich protein 5 isoform X1 [K20411]
  PRR5L (113481188): proline-rich protein 5-like [K20411]
  RHOA (113485019): transforming protein RhoA [K04513]
  PRKCA (113486719): protein kinase C alpha type [K02677; EC 2.7.11.13]
  PRKCB (113485934): protein kinase C beta type [K19662; EC 2.7.11.13]
  SGK1 (113478259): serine/threonine-protein kinase Sgk1 [K13302; EC 2.7.11.1]

[Compounds on the reference map, across all species]
AMP; L-Arginine; L-Leucine; Phosphatidylinositol-3,4,5-trisphosphate

The pathway described above: mTOR signaling pathway - Athene cunicularia (burrowing owl)
KEGG pathway acun04150
Class: Environmental Information Processing > Signal transduction

The mammalian (mechanistic) target of rapamycin (mTOR) is a highly conserved serine/threonine protein kinase, which exists in two complexes termed mTOR complex 1 (mTORC1) and 2 (mTORC2). mTORC1 contains mTOR, Raptor, PRAS40, Deptor, mLST8, Tel2 and Tti1. mTORC1 is activated by the presence of growth factors, amino acids, energy status, stress and oxygen levels to regulate several biological processes, including lipid metabolism, autophagy, protein synthesis and ribosome biogenesis. On the other hand, mTORC2, which consists of mTOR, mSin1, Rictor, Protor, Deptor, mLST8, Tel2 and Tti1, responds to growth factors and controls cytoskeletal organization, metabolism and survival.

[Related pathways]
  Glycerolipid metabolism; MAPK signaling pathway; Autophagy - animal; Regulation of actin cytoskeleton; Insulin signaling pathway
